Protein homeostasis > ubiquitin-proteasome system > membrane-associated protein degradation > chloroplast-associated protein degradation (CHLORAD)
Zea mays, MapMan bin assignment (MapMan store resource 537)

Identifier: 19.2.4.3
Parent bin: Protein homeostasis > ubiquitin-proteasome system > membrane-associated protein degradation
Child terms with annotated genes: Protein homeostasis > ubiquitin-proteasome system > membrane-associated protein degradation > chloroplast-associated protein degradation (CHLORAD) > E3 ubiquitin protein ligase (SP1) (1); Protein homeostasis > ubiquitin-proteasome system > membrane-associated protein degradation > chloroplast-associated protein degradation (CHLORAD) > protein retrotranslocase (SP2) (1)

Protein homeostasis > ubiquitin-proteasome system > membrane-associated protein degradation > chloroplast-associated protein degradation (CHLORAD) > E3 ubiquitin protein ligase (SP1) (1):
- LOC103647901 (E3 ubiquitin-protein ligase SP1)

Protein homeostasis > ubiquitin-proteasome system > membrane-associated protein degradation > chloroplast-associated protein degradation (CHLORAD) > protein retrotranslocase (SP2) (1):
LOC100192668
